One subsystem of Path2Models BMID000000141976, a genome-scale metabolic model of Streptomyces flavogriseus (strain ATCC 33331 / DSM 40990 / IAF-45CD): 19 reactions and 20 genes.
The model assigns no subsystems; reactions are grouped by the KEGG pathway of their KEGG reaction, so a group may be only a fragment of its pathway. Arrows are two-way because the pipeline did not curate directions.

reaction | equation | compartment | EC | gene rule | PMID
chorismate:L-glutamine aminotransferase | chorismate(2-) + L-glutamine zwitterion ⇌ 4-amino-4-deoxychorismate(1-) + L-glutamate | intracellular | 2.6.1.85 | Sfla_5292 or MetaCyc_GI5Y_5375_MONOMER | -
4-amino-4-deoxychorismate pyruvate-lyase | H(+) + pyruvate + 4-aminobenzoate ⇌ 4-amino-4-deoxychorismate(1-) | intracellular | 4.1.3.38 | MetaCyc_GI5Y_5450_MONOMER | -
Tetrahydrofolyl-[Glu](n):L-glutamate gamma-ligase (ADP-forming) | Tetrahydrofolyl-[Glu](n) + ATP + L-glutamate ⇌ Tetrahydrofolyl-[Glu](n) + ADP + phosphate | intracellular | 6.3.2.17 | Sfla_4269 | -
Tetrahydrofolate:L-glutamate gamma-ligase (ADP-forming) | ATP + (6S)-5,6,7,8-tetrahydrofolate + L-glutamate ⇌ a tetrahydrofolate-glutamate + ADP + phosphate | intracellular | 6.3.2.17 | Sfla_4269 | -
7,8-dihydropteroate:L-glutamate ligase (ADP-forming) | H(+) + dihydrofolate(2-) + ADP + phosphate ⇌ ATP + L-glutamate + 7,8-dihydropteroate | intracellular | 6.3.2.12, 6.3.2.17 | Sfla_4269 | -
2-amino-4-hydroxy-6-hydroxymethyl-7,8-dihydropteridine-diphosphate:4-aminobenzoate 2-amino-4-hydroxydihydropteridine-6-methenyltransferase | 2-Amino-4-hydroxy-6-hydroxymethyl-7,8-dihydropteridine diphosphate + 4-aminobenzoate ⇌ diphosphate(3-) + 7,8-dihydropteroate | intracellular | 2.5.1.15 | Sfla_2155 or Sfla_3472 or MetaCyc_GI5Y_2172_MONOMER or MetaCyc_GI5Y_3518_MONOMER | -
2-amino-4-hydroxy-6-hydroxymethyl-7,8-dihydropteridine:4-aminobenzoate 2-amino-4-hydroxydihydropteridine-6-methenyltransferase | H2O + 7,8-dihydropteroate ⇌ 4-aminobenzoate + 2-amino-6-(hydroxymethyl)-7,8-dihydropteridin-4-ol | intracellular | 2.5.1.15 | Sfla_2155 or Sfla_3472 | -
ATP:2-amino-4-hydroxy-6-hydroxymethyl-7,8-dihydropteridine 6'-pyrophosphotransferase | H(+) + 2-Amino-4-hydroxy-6-hydroxymethyl-7,8-dihydropteridine diphosphate + AMP ⇌ ATP + 2-amino-6-(hydroxymethyl)-7,8-dihydropteridin-4-ol | intracellular | 2.7.6.3 | Sfla_3469 or MetaCyc_GI5Y_3515_MONOMER | -
2-amino-4-hydroxy-6-(D-erythro-1,2,3-trihydroxypropyl)-7,8-dihydropteridine glycolaldehyde-lyase | 7,8-dihydroneopterin ⇌ glycolaldehyde + 2-amino-6-(hydroxymethyl)-7,8-dihydropteridin-4-ol | intracellular | 4.1.2.25 | Sfla_3470 or MetaCyc_GI5Y_3516_MONOMER | -
GTP 8,9-lyase (cyclic pyranopterin monophosphate-forming) | H2O + GTP ⇌ diphosphate(3-) + cyclic pyranopterin monophosphate hydrate | intracellular | 4.1.99.18 | Sfla_3705 or Sfla_4996 | -
R09395 | cyclic pyranopterin monophosphate hydrate + 2 a sulfur acceptor ⇌ Molybdopterin | intracellular | - | Sfla_2089 | -
R04638 | H2O + 7,8-dihydroneopterin 3'-triphosphate(4-) ⇌ H(+) + diphosphate(3-) + 7,8-dihydroneopterin 3'-phosphate(2-) | intracellular | 3.6.1.-, 3.6.1.n4 | - | -
R04621 | phosphate + 7,8-dihydroneopterin ⇌ 7,8-dihydroneopterin 3'-phosphate(2-) + H2O | intracellular | 3.6.1.- | - | -
2-Amino-4-hydroxy-6-(erythro-1,2,3-trihydroxypropyl) dihydropteridine triphosphate hydrolase | H(+) + H2O + 7,8-dihydroneopterin 3'-triphosphate(4-) ⇌ 2,5-Diamino-6-(5'-triphosphoryl-3',4'-trihydroxy-2'-oxopentyl)- amino-4-oxopyrimidine | intracellular | 3.5.4.16 | Sfla_3466 | -
2,5-Diaminopyrimidine nucleoside triphosphate mutase | H(+) + triaminopyrimidine triphosphate ⇌ 2,5-Diamino-6-(5'-triphosphoryl-3',4'-trihydroxy-2'-oxopentyl)- amino-4-oxopyrimidine | intracellular | 3.5.4.16 | Sfla_3466 | -
GTP 8,9-hydrolase | H(+) + H2O + GTP ⇌ Formamidopyrimidine nucleoside triphosphate | intracellular | 3.5.4.16 | Sfla_3466 | -
formamidopyrimidine nucleoside triphosphate amidohydrolase | H2O + Formamidopyrimidine nucleoside triphosphate ⇌ 2 H(+) + formate + triaminopyrimidine triphosphate | intracellular | 3.5.4.16 | Sfla_3466 | -
2-Amino-4-hydroxy-6-(erythro-1,2,3-trihydroxypropyl) dihydropteridine triphosphate phosphohydrolase (alkaline optimum) | 3 H2O + 7,8-dihydroneopterin 3'-triphosphate(4-) ⇌ 2 H(+) + 3 phosphate + 7,8-dihydroneopterin | intracellular | 3.1.3.1 | Sfla_4547 or Sfla_4752 or Sfla_5100 or Sfla_5555 | -
5,6,7,8-tetrahydrofolate:NADP+ oxidoreductase | H(+) + dihydrofolate(2-) + NADPH ⇌ NADP(+) + (6S)-5,6,7,8-tetrahydrofolate | intracellular | 1.5.1.3 | - | -

Subsystem: Folate biosynthesis